Propionic Acidemia (SMP0125659)

Organism: Homo sapiens
Category: Metabolite Pathway / Disease

Summary
Propionic acidemia (Ketotic hyperglycinemia) is caused by mutation in the genes encoding propionyl-CoA carboxylase, PCCA or PCCB. The break down of Propionyl-CoA is catalyzed by Propionyl-CoA carboxylase (PCC). Propionyl-CoA plays an important role in amino acid metabolism. A mutation in this enzyme causes accumulation of ammonia and propionylcarnitine (C3) in the blood; carnitine , glutamine, glycine, and propionic acid in the plasma; 3-hydroxypropionic acid, 3-hydroxyvaleric acid, 5-oxoproline, acylcarnitin, glycine, methylcitric acid, propionylglycine and tiglylcine in the urine. Symptoms include cardio myopathy, growth retardation, hypothermia, ketosis, neutropenia, strokelike episodes, pyloric stenosis and spastic diplegia/quadriplegia.

Reactions among these elements
1. (S)-beta-Aminoisobutyric acid + Oxoglutaric acid <=> (S)-Methylmalonic acid semialdehyde + L-Glutamic acid; enzyme: 4-aminobutyrate aminotransferase, mitochondrial (ABAT)
2. (S)-Methylmalonic acid semialdehyde + Water + Oxygen => Methylmalonic acid + Hydrogen peroxide; enzyme: Aldehyde oxidase (AOX1)
3. (S)-Methylmalonic acid semialdehyde + Water + NAD + Coenzyme A => Propionyl-CoA + NADH + Hydrogen carbonate; enzyme: Methylmalonate-semialdehyde dehydrogenase [acylating], mitochondrial (ALDH6A1)
4. Propionyl-CoA + Adenosine triphosphate + Hydrogen carbonate => S-Methylmalonyl-CoA + Adenosine diphosphate + Phosphate; enzyme: Propionyl-CoA carboxylase alpha chain, mitochondrial (PCCA), Propionyl-CoA carboxylase beta chain, mitochondrial (PCCB)
5. S-Methylmalonyl-CoA => R-Methylmalonyl-CoA; enzyme: Methylmalonyl-CoA epimerase, mitochondrial (MCEE)
6. R-Methylmalonyl-CoA <=> Succinyl-CoA; enzyme: Methylmalonyl-CoA mutase, mitochondrial (MMUT)
7. Propionyl-CoA => S-Methylmalonyl-CoA; enzyme: Propionyl-CoA carboxylase alpha chain, mitochondrial (PCCA), Propionyl-CoA carboxylase beta chain, mitochondrial (PCCB)
8. (S)-Methylmalonic acid semialdehyde + NAD + Water => Methylmalonic acid + NADH; enzyme: Aldehyde dehydrogenase, mitochondrial (ALDH2)
9. (S)-Methylmalonic acid semialdehyde => Propionyl-CoA; enzyme: Methylmalonate-semialdehyde dehydrogenase [acylating], mitochondrial (ALDH6A1)
10. (S)-beta-Aminoisobutyric acid => (S)-Methylmalonic acid semialdehyde; enzyme: 4-aminobutyrate aminotransferase, mitochondrial (ABAT)
11. 3-Hydroxyisovaleryl-CoA => 3-Methylcrotonyl-CoA + Water; enzyme: Enoyl-CoA hydratase, mitochondrial (ECHS1)
12. 3-Methylcrotonyl-CoA + Adenosine triphosphate + Hydrogen carbonate => 3-Methylglutaconyl-CoA + Adenosine diphosphate; enzyme: Methylcrotonoyl-CoA carboxylase subunit alpha, mitochondrial (MCCC1), Methylcrotonoyl-CoA carboxylase beta chain, mitochondrial (MCCC2)
13. 3-Methylglutaconyl-CoA + Water => 3-Hydroxy-3-methylglutaryl-CoA; enzyme: Methylglutaconyl-CoA hydratase, mitochondrial (AUH)
14. 3-Hydroxy-3-methylglutaryl-CoA => Acetoacetic acid + Acetyl-CoA; enzyme: Hydroxymethylglutaryl-CoA lyase, mitochondrial (HMGCL)
15. Acetoacetic acid + Succinyl-CoA <=> Succinic acid + Acetoacetyl-CoA; enzyme: 3-oxoacid CoA-transferase 1 (OXCT1), Succinyl-CoA:3-ketoacid coenzyme A transferase 1, mitochondrial (OXCT1)
16. Acetyl-CoA + Acetoacetyl-CoA + Water => 3-Hydroxy-3-methylglutaryl-CoA + Coenzyme A; enzyme: Hydroxymethylglutaryl-CoA synthase, mitochondrial (HMGCS2)
17. 3-Hydroxy-3-methylglutaryl-CoA => Acetyl-CoA; enzyme: Hydroxymethylglutaryl-CoA lyase, mitochondrial (HMGCL)
18. 2 Acetyl-CoA <=> Acetoacetyl-CoA + Coenzyme A; enzyme: Acetyl-CoA acetyltransferase, mitochondrial (ACAT1), 3-ketoacyl-CoA thiolase, mitochondrial (ACAA2)
19. Acetoacetyl-CoA => 3-Hydroxy-3-methylglutaryl-CoA; enzyme: Hydroxymethylglutaryl-CoA synthase, mitochondrial (HMGCS2)
20. 3-Hydroxy-3-methylglutaryl-CoA => Acetoacetic acid; enzyme: Hydroxymethylglutaryl-CoA lyase, mitochondrial (HMGCL)
21. Acetoacetyl-CoA => Acetoacetic acid; enzyme: Succinyl-CoA:3-ketoacid coenzyme A transferase 1, mitochondrial (OXCT1)
22. 2 Acetyl-CoA <=> Acetoacetyl-CoA; enzyme: Acetyl-CoA acetyltransferase, mitochondrial (ACAT1)
23. 3-Methylcrotonyl-CoA + Adenosine triphosphate + Hydrogen carbonate => 3-Methylglutaconyl-CoA + Hydrogen Ion + Adenosine diphosphate + Phosphate; enzyme: Methylcrotonoyl-CoA carboxylase subunit alpha, mitochondrial
24. L-Isoleucine + Oxoglutaric acid => 3-Methyl-2-oxovaleric acid + L-Glutamic acid; enzyme: Branched-chain-amino-acid aminotransferase, cytosolic (BCAT1)
25. Oxoglutaric acid + NAD + Coenzyme A => Succinyl-CoA + NADH + Hydrogen Ion + Carbon dioxide; enzyme: Oxoglutarate dehydrogenase complex (DHTKD1, DLST, DLD)
26. L-Leucine + Oxoglutaric acid => Ketoleucine + L-Glutamic acid; enzyme: Branched-chain-amino-acid aminotransferase, cytosolic (BCAT1)
27. Ketoleucine => 3-Methyl-1-hydroxybutyl-ThPP; enzyme: 2-oxoisovalerate dehydrogenase subunit alpha, mitochondrial (BCKDHA), 2-oxoisovalerate dehydrogenase subunit beta, mitochondrial (BCKDHB)
28. L-Valine + Oxoglutaric acid => α-Ketoisovaleric acid + L-Glutamic acid; enzyme: Branched-chain-amino-acid aminotransferase, cytosolic (BCAT1)
29. α-Ketoisovaleric acid => 2-Methyl-1-hydroxypropyl-ThPP ; enzyme: 2-oxoisovalerate dehydrogenase subunit alpha, mitochondrial (BCKDHA), 2-oxoisovalerate dehydrogenase subunit beta, mitochondrial (BCKDHB)
30. 2-Methyl-1-hydroxypropyl-ThPP  => S-(2-Methylpropionyl)-dihydrolipoamide-E; enzyme: 2-oxoisovalerate dehydrogenase subunit alpha, mitochondrial (BCKDHA), 2-oxoisovalerate dehydrogenase subunit beta, mitochondrial (BCKDHB)
31. S-(2-Methylpropionyl)-dihydrolipoamide-E => Isobutyryl-CoA; enzyme: Lipoamide acyltransferase component of branched-chain alpha-keto acid dehydrogenase complex, mitochondrial (DBT)
32. Isobutyryl-CoA => Methacrylyl-CoA; enzyme: Isobutyryl-CoA dehydrogenase, mitochondrial (ACAD8), Short-chain specific acyl-CoA dehydrogenase, mitochondrial (ACADS), Short/branched chain specific acyl-CoA dehydrogenase, mitochondrial (ACADSB)
33. Methacrylyl-CoA + Water => (S)-3-Hydroxyisobutyryl-CoA; enzyme: Enoyl-CoA hydratase, mitochondrial (ECHS1)
34. (S)-3-Hydroxyisobutyryl-CoA + Water => (S)-3-Hydroxyisobutyric acid + Coenzyme A; enzyme: 3-hydroxyisobutyryl-CoA hydrolase, mitochondrial (HIBCH)
35. (S)-3-Hydroxyisobutyric acid + NAD => (S)-Methylmalonic acid semialdehyde + NADH + Hydrogen Ion; enzyme: 3-hydroxyisobutyrate dehydrogenase, mitochondrial (HIBADH), Enoyl-CoA hydratase, mitochondrial (ECHS1)
36. (S)-3-Hydroxyisobutyric acid => (S)-Methylmalonic acid semialdehyde; enzyme: 3-hydroxyisobutyrate dehydrogenase, mitochondrial (HIBADH), Enoyl-CoA hydratase, mitochondrial (ECHS1)
37. Isobutyryl-CoA + electron-transfer flavoprotein <=> Methacrylyl-CoA + Reduced electron-transfer flavoprotein; enzyme: Medium-chain specific acyl-CoA dehydrogenase, mitochondrial (ACADM), Short-chain specific acyl-CoA dehydrogenase, mitochondrial (ACADS), Short/branched chain specific acyl-CoA dehydrogenase, mitochondrial (ACADSB), Isobutyryl-CoA dehydrogenase, mitochondrial (ACAD8)
38. S-(2-Methylpropionyl)-dihydrolipoamide-E + Coenzyme A => Isobutyryl-CoA + Dihydrolipoamide; enzyme: Lipoamide acyltransferase component of branched-chain alpha-keto acid dehydrogenase complex, mitochondrial (DBT)
39. Dihydrolipoamide + NAD => Lipoamide + NADH + Hydrogen Ion; enzyme: Dihydrolipoyl dehydrogenase E3 (DLD)
40. Lipoamide + 2-Methyl-1-hydroxypropyl-ThPP  => S-(2-Methylbutanoyl)-dihydrolipoamide + Thiamine pyrophosphate; enzyme: 2-oxoisovalerate dehydrogenase subunit alpha, mitochondrial (BCKDHA), 2-oxoisovalerate dehydrogenase subunit beta, mitochondrial (BCKDHB)
41. α-Ketoisovaleric acid + Thiamine pyrophosphate => 2-Methyl-1-hydroxypropyl-ThPP  + Carbon dioxide; enzyme: 2-oxoisovalerate dehydrogenase (BCKDHA, BCKDHB)
42. Thiamine pyrophosphate => 3-Methyl-1-hydroxybutyl-ThPP + 2-Methyl-1-hydroxypropyl-ThPP ; enzyme: 2-oxoisovalerate dehydrogenase subunit alpha, mitochondrial (BCKDHA), 2-oxoisovalerate dehydrogenase subunit beta, mitochondrial (BCKDHB)
43. 3-Methyl-1-hydroxybutyl-ThPP + Lipoamide => S-(3-Methylbutanoyl)-dihydrolipoamide-E; enzyme: 2-oxoisovalerate dehydrogenase subunit alpha, mitochondrial (BCKDHA), 2-oxoisovalerate dehydrogenase subunit beta, mitochondrial (BCKDHB)
44. S-(3-Methylbutanoyl)-dihydrolipoamide-E + Coenzyme A => Isovaleryl-CoA + Dihydrolipoamide; enzyme: Lipoamide acyltransferase component of branched-chain alpha-keto acid dehydrogenase complex, mitochondrial (DBT)
45. Dihydrolipoamide => Lipoamide; enzyme: Dihydrolipoyl dehydrogenase E3 (DLD)
46. Lipoamide => S-(2-Methylpropionyl)-dihydrolipoamide-E; enzyme: 2-oxoisovalerate dehydrogenase subunit alpha, mitochondrial (BCKDHA), 2-oxoisovalerate dehydrogenase subunit beta, mitochondrial (BCKDHB)
47. Isovaleryl-CoA + electron-transfer flavoprotein => 3-Methylcrotonyl-CoA + Reduced electron-transfer flavoprotein; enzyme: Isovaleryl-CoA dehydrogenase, mitochondrial (IVD), Medium-chain specific acyl-CoA dehydrogenase, mitochondrial (ACADM), Isobutyryl-CoA dehydrogenase, mitochondrial (ACAD8), Short/branched chain specific acyl-CoA dehydrogenase, mitochondrial (ACADSB), Short-chain specific acyl-CoA dehydrogenase, mitochondrial (ACADS)
48. 3-Methyl-2-oxovaleric acid + Thiamine pyrophosphate => 2-Methyl-1-hydroxypropyl-ThPP  + Carbon dioxide; enzyme: 2-oxoisovalerate dehydrogenase subunit alpha, mitochondrial (BCKDHA), 2-oxoisovalerate dehydrogenase subunit beta, mitochondrial (BCKDHB), 2-oxoisovalerate dehydrogenase (BCKDHA, BCKDHB)
49. Thiamine pyrophosphate => 2-Methyl-1-hydroxypropyl-ThPP ; enzyme: 2-oxoisovalerate dehydrogenase subunit alpha, mitochondrial (BCKDHA), 2-oxoisovalerate dehydrogenase subunit beta, mitochondrial (BCKDHB)
50. Ketoleucine + Thiamine pyrophosphate => 3-Methyl-1-hydroxybutyl-ThPP + Carbon dioxide; enzyme: 2-oxoisovalerate dehydrogenase (BCKDHA, BCKDHB)
51. S-(2-Methylbutanoyl)-dihydrolipoamide => 2-Methylbutyryl-CoA; enzyme: Lipoamide acyltransferase component of branched-chain alpha-keto acid dehydrogenase complex, mitochondrial (DBT)
52. 2-Methylbutyryl-CoA + electron-transfer flavoprotein => Tiglyl-CoA + Reduced electron-transfer flavoprotein; enzyme: Short-chain specific acyl-CoA dehydrogenase, mitochondrial (ACADS), Short/branched chain specific acyl-CoA dehydrogenase, mitochondrial (ACADSB), Medium-chain specific acyl-CoA dehydrogenase, mitochondrial (ACADM)
53. Tiglyl-CoA + Water => 2-Methyl-3-hydroxybutyryl-CoA; enzyme: Enoyl-CoA hydratase, mitochondrial (ECHS1)
54. 2-Methyl-3-hydroxybutyryl-CoA + NAD <=> 2-Methylacetoacetyl-CoA + NADH; enzyme: 3-hydroxyacyl-CoA dehydrogenase type-2 (HSD17B10)
55. 2-Methylacetoacetyl-CoA + Coenzyme A => Propionyl-CoA + Acetyl-CoA; enzyme: 3-ketoacyl-CoA thiolase, mitochondrial (ACAA2)
56. S-(2-Methylbutanoyl)-dihydrolipoamide + Coenzyme A => 2-Methylbutyryl-CoA + Dihydrolipoamide; enzyme: Lipoamide acyltransferase component of branched-chain alpha-keto acid dehydrogenase complex, mitochondrial (DBT)

Proteins
2-oxoisovalerate dehydrogenase subunit beta, mitochondrial (BCKDHB, P21953); 2-oxoisovalerate dehydrogenase subunit alpha, mitochondrial (BCKDHA, P12694); Dihydrolipoyl dehydrogenase, mitochondrial (DLD, P09622); Hydroxymethylglutaryl-CoA lyase, mitochondrial (HMGCL, P35914); Branched-chain-amino-acid aminotransferase, cytosolic (BCAT1, P54687); Lipoamide acyltransferase component of branched-chain alpha-keto acid dehydrogenase complex, mitochondrial (DBT, P11182); Isovaleryl-CoA dehydrogenase, mitochondrial (IVD, P26440); Medium-chain specific acyl-CoA dehydrogenase, mitochondrial (ACADM, P11310); Enoyl-CoA hydratase, mitochondrial (ECHS1, P30084); Methylcrotonoyl-CoA carboxylase subunit alpha, mitochondrial (MCCC1, Q96RQ3); Methylcrotonoyl-CoA carboxylase beta chain, mitochondrial (MCCC2, Q9HCC0); Short-chain specific acyl-CoA dehydrogenase, mitochondrial (ACADS, P16219); Short/branched chain specific acyl-CoA dehydrogenase, mitochondrial (ACADSB, P45954); Isobutyryl-CoA dehydrogenase, mitochondrial (ACAD8, Q9UKU7); 3-hydroxyisobutyryl-CoA hydrolase, mitochondrial (HIBCH, Q6NVY1); 3-hydroxyisobutyrate dehydrogenase, mitochondrial (HIBADH, P31937); 4-aminobutyrate aminotransferase, mitochondrial (ABAT, P80404); 3-hydroxyacyl-CoA dehydrogenase type-2 (HSD17B10, Q99714); 3-ketoacyl-CoA thiolase, mitochondrial (ACAA2, P42765); Methylmalonate-semialdehyde dehydrogenase [acylating], mitochondrial (ALDH6A1, Q02252); Propionyl-CoA carboxylase alpha chain, mitochondrial (PCCA, P05165); Propionyl-CoA carboxylase beta chain, mitochondrial (PCCB, P05166); Methylmalonyl-CoA epimerase, mitochondrial (MCEE, Q96PE7); Methylmalonyl-CoA mutase, mitochondrial (MMUT, P22033); Aldehyde oxidase (AOX1, Q06278); Aldehyde dehydrogenase, mitochondrial (ALDH2, P05091); Methylglutaconyl-CoA hydratase, mitochondrial (AUH, Q13825); Hydroxymethylglutaryl-CoA synthase, mitochondrial (HMGCS2, P54868); Acetyl-CoA acetyltransferase, mitochondrial (ACAT1, P24752); Succinyl-CoA:3-ketoacid coenzyme A transferase 1, mitochondrial (OXCT1, P55809)

Compounds and other labels in the diagram
(S)-3-Hydroxyisobutyric acid; (S)-3-Hydroxyisobutyryl-CoA; (S)-beta-Aminoisobutyric acid; (S)-Methylmalonic acid semialdehyde; 2-Methyl-1-hydroxypropyl-ThPP ; 2-Methyl-3-hydroxybutyryl-CoA; 2-Methylacetoacetyl-CoA; 2-Methylbutyryl-CoA; 2Fe-2S; 3-Hydroxy-3-methylglutaryl-CoA; 3-Hydroxyisovaleryl-CoA; 3-Methyl-1-hydroxybutyl-ThPP; 3-Methyl-2-oxovaleric acid; 3-Methylcrotonyl-CoA; 3-Methylglutaconyl-CoA; Acetoacetic acid; Acetoacetyl-CoA; Acetyl-CoA; Adenosine diphosphate; Adenosine triphosphate; Adenosylcobalamin; Biotin; Carbon dioxide; Citric acid; Coenzyme A; Dihydrolipoamide; electron-transfer flavoprotein; FAD; Hydrogen carbonate; Hydrogen Ion; Hydrogen peroxide; Isobutyryl-CoA; Isovaleryl-CoA; Ketoleucine; L-Glutamic acid; L-Isoleucine; L-Leucine; L-Valine; Lipoamide; Lipoyl-GMP; Methacrylyl-CoA; Methylmalonic acid; Molybdopterin; NAD; NADH; Oxoglutaric acid; Oxygen; Phosphate; Propionyl-CoA; Pyridoxal; Pyridoxal 5'-phosphate; R-Methylmalonyl-CoA; Reduced electron-transfer flavoprotein; S-(2-Methylbutanoyl)-dihydrolipoamide; S-(2-Methylpropionyl)-dihydrolipoamide-E; S-(3-Methylbutanoyl)-dihydrolipoamide-E; S-Methylmalonyl-CoA; Succinic acid; Succinyl-CoA; Thiamine pyrophosphate; Tiglyl-CoA; Water; α-Ketoisovaleric acid

References
PMID 5581587, PMID 17051315, PMID 2037281, PMID 7361761, PMID 21104317, PMID 22326532, PMID 2365818, PMID 8651316, PMID 21844576, PMID 1420356, PMID 14702039, PMID 8406489, PMID 3693355, PMID 3278312, PMID 8617516